L-methionine biosynthesis via salvage pathway in Brenneria rubrifaciens

Class: Amino-acid biosynthesis. Proteins placed by automatic annotation (unreviewed entries).

Sub-pathway: S-methyl-5-thio-alpha-D-ribose 1-phosphate from S-methyl-5'-thioadenosine (hydrolase route)
Step 1 of 2: adenosylhomocysteine nucleosidase (EC 3.2.2.9); methylthioadenosine nucleosidase (EC 3.2.2.16). Genes: mtnN (EH207_13220, A0A4P8QQH0)
  S-methyl-5'-thioadenosine + H2O = 5-(methylsulfanyl)-D-ribose + adenine [RHEA:13617]
  5'-deoxyadenosine + H2O = 5-deoxy-D-ribose + adenine [RHEA:29859]
  S-adenosyl-L-homocysteine + H2O = S-(5-deoxy-D-ribos-5-yl)-L-homocysteine + adenine [RHEA:17805]
Step 2 of 2: S-methyl-5-thioribose kinase (EC 2.7.1.100). Genes: mtnK (EH207_04260, A0A4P8QLQ7)
  5-(methylsulfanyl)-D-ribose + ATP = 5-(methylsulfanyl)-alpha-D-ribose 1-phosphate + ADP + H(+) [RHEA:22312]

Sub-pathway: L-methionine from S-methyl-5-thio-alpha-D-ribose 1-phosphate
Step 1 of 6: S-methyl-5-thioribose-1-phosphate isomerase (EC 5.3.1.23). Genes: mtnA (EH207_04255, A0A4P8QLP2)
  5-(methylsulfanyl)-alpha-D-ribose 1-phosphate = 5-(methylsulfanyl)-D-ribulose 1-phosphate [RHEA:19989]
  5-deoxy-alpha-D-ribose 1-phosphate = 5-deoxy-D-ribulose 1-phosphate [RHEA:61296]
Step 2 of 6: methylthioribulose 1-phosphate dehydratase (EC 4.2.1.109). Genes: mtnB (EH207_04235, A0A4V1F9J6)
  5-(methylsulfanyl)-D-ribulose 1-phosphate = 5-methylsulfanyl-2,3-dioxopentyl phosphate + H2O [RHEA:15549]
Step 3 of 6: acireductone synthase (EC 3.1.3.77). Genes: mtnC (EH207_04240, A0A4P8QWP6)
  5-methylsulfanyl-2,3-dioxopentyl phosphate + H2O = 1,2-dihydroxy-5-(methylsulfanyl)pent-1-en-3-one + phosphate [RHEA:21700]
Step 5 of 6: acireductone dioxygenase (Fe(2+)-requiring) (EC 1.13.11.54); acireductone dioxygenase (Ni(2+)-requiring) (EC 1.13.11.53). Genes: mtnD (EH207_04245, A0A4P8QUI1)
  1,2-dihydroxy-5-(methylsulfanyl)pent-1-en-3-one + O2 = 4-methylsulfanyl-2-oxobutanoate + formate + 2 H(+) [RHEA:24504]
  1,2-dihydroxy-5-(methylsulfanyl)pent-1-en-3-one + O2 = 3-(methylsulfanyl)propanoate + CO + formate + 2 H(+) [RHEA:14161]
